Methionine and cysteine metabolism in Faecalibacterium prausnitzii ERR1022484
Subsystem of AGORA2 Faecalibacterium prausnitzii ERR1022484, a genome-scale metabolic model of Faecalibacterium prausnitzii ERR1022484, version 2.01. It holds 12 reactions and 15 genes.

1. S-adenosylhomocysteine nucleosidase reversible, EC 3.2.2.9
   S-Adenosyl-L-homocysteine + H2O ⇌ Adenine + S-Ribosyl-L-homocysteine  (cytosol)
   Genes: ERR1022484.contigs.RAST.CDS.284 and ERR1022484.contigs.RAST.CDS.284

2. S-ribosylhomocysteine cleavage enzyme, EC 4.4.1.21
   S-Ribosyl-L-homocysteine → 4,5-dihydroxy-2,3-pentanedione + L-homocysteine  (cytosol)
   Genes: ERR1022484.contigs.RAST.CDS.2485

3. O-Acetyl-L-homoserine acetate-lyase, EC 2.5.1.49
   O-Acetyl-L-homoserine + Reduced thioredoxin + thiosulfate(2-) ⇌ Acetate + H+ + L-homocysteine + Sulfite + Oxidized thioredoxin  (cytosol)
   Genes: ERR1022484.contigs.RAST.CDS.1366 or ERR1022484.contigs.RAST.CDS.1346

4. cysteine synthase (Thiosulfate), EC 2.5.1.47
   O-Acetyl-L-serine + Reduced thioredoxin + thiosulfate(2-) ⇌ Acetate + L-cysteine + H+ + Sulfite + Oxidized thioredoxin  (cytosol)
   Genes: ERR1022484.contigs.RAST.CDS.1547 or ERR1022484.contigs.RAST.CDS.2160 or ERR1022484.contigs.RAST.CDS.1323

5. 5-MethyltetrahydrofolateL-homocysteine S-methyltransferase, EC 2.1.1.13
   5-Methyltetrahydrofolate + L-homocysteine ⇌ H+ + L-methionine + 5,6,7,8-Tetrahydrofolate  (cytosol)
   Genes: ERR1022484.contigs.RAST.CDS.1729 or ERR1022484.contigs.RAST.CDS.1730

6. Methionine Adenosyltransferase, EC 2.5.1.6
   ATP + H2O + L-methionine → S-Adenosyl-L-methionine + phosphate + Diphosphate  (cytosol)
   Genes: ERR1022484.contigs.RAST.CDS.1241

7. O-acetylhomoserine (thiol)-lyase, EC 2.5.1.49
   O-Acetyl-L-homoserine + Hydrogen sulfide → Acetate + H+ + L-homocysteine  (cytosol)
   Genes: ERR1022484.contigs.RAST.CDS.1366 or ERR1022484.contigs.RAST.CDS.1346

8. homoserine O-succinyltransferase, EC 2.3.1.46
   L-homoserine + Succinyl-CoA → CoA + O-Succinyl-L-homoserine  (cytosol)
   Genes: ERR1022484.contigs.RAST.CDS.1367

9. O-succinylhomoserine lyase (H2S), irreversible, EC 4.2.99.9
   Hydrogen sulfide + O-Succinyl-L-homoserine → H+ + L-homocysteine + Succinate  (cytosol)
   Genes: ERR1022484.contigs.RAST.CDS.1366 or ERR1022484.contigs.RAST.CDS.1346

10. Serine acetyltransferase (EC 2.3.1.30)
   Acetyl-CoA + L-serine → O-Acetyl-L-serine + CoA  (cytosol)
   Genes: ERR1022484.contigs.RAST.CDS.526 or ERR1022484.contigs.RAST.CDS.1646

11. cysteine synthase, EC 2.5.1.47
   O-Acetyl-L-serine + Hydrogen sulfide → Acetate + L-cysteine + H+  (cytosol)
   Genes: ERR1022484.contigs.RAST.CDS.1547 or ERR1022484.contigs.RAST.CDS.2160 or ERR1022484.contigs.RAST.CDS.1323

12. L-Serine Ammonia-Lyase Ec:4.3.1.17
   L-serine → Ammonium + Pyruvate  (cytosol)
   Genes: ERR1022484.contigs.RAST.CDS.1462 and ERR1022484.contigs.RAST.CDS.1461

Genes: ERR1022484.contigs.RAST.CDS.284, ERR1022484.contigs.RAST.CDS.1366, ERR1022484.contigs.RAST.CDS.1346, ERR1022484.contigs.RAST.CDS.1547, ERR1022484.contigs.RAST.CDS.2160, ERR1022484.contigs.RAST.CDS.1323, ERR1022484.contigs.RAST.CDS.1367, ERR1022484.contigs.RAST.CDS.1241, ERR1022484.contigs.RAST.CDS.1729, ERR1022484.contigs.RAST.CDS.1730, ERR1022484.contigs.RAST.CDS.2485, ERR1022484.contigs.RAST.CDS.526, ERR1022484.contigs.RAST.CDS.1646, ERR1022484.contigs.RAST.CDS.1462, ERR1022484.contigs.RAST.CDS.1461